Organism: Cupriavidus necator H16. Proteins placed by automatic annotation (unreviewed entries).

Member: phosphoenolpyruvate carboxykinase (GTP) (EC 4.1.1.32). Genes: pepck (H16_A3711, Q0K5F4)
  oxaloacetate + GTP = phosphoenolpyruvate + GDP + CO2 [RHEA:10388]
Member: pyruvate, water dikinase (EC 2.7.9.2). Genes: ppsA (H16_A2038, Q0KA33)
  pyruvate + ATP + H2O = phosphoenolpyruvate + AMP + phosphate + 2 H(+) [RHEA:11364]
Member: glucose-6-phosphate isomerase (EC 5.3.1.9). Genes: pgi2 (H16_B1502, Q0K135), pgi (H16_A1502, Q0KBI7)
  alpha-D-glucose 6-phosphate = beta-D-fructose 6-phosphate [RHEA:11816]
Member: pyruvate carboxylase (EC 6.4.1.1). Genes: pyc (H16_A1251, Q0KC80)
  hydrogencarbonate + pyruvate + ATP = oxaloacetate + ADP + phosphate + H(+) [RHEA:20844]

Pathway: gluconeogenesis (carbohydrate biosynthesis) in Cupriavidus necator H16.
